Organism: Strix nigrolineata. Proteins placed by automatic annotation (unreviewed entries).

Sub-pathway: CTP from UDP
Step 2 of 2: CTP synthase (glutamine hydrolyzing) (EC 6.3.4.2). Genes: Ctps1 (CICNIG_R14530, A0A7K8VKW8), Ctps2 (CICNIG_R12877, A0A7K8VR99)
  UTP + L-glutamine + ATP + H2O = CTP + L-glutamate + ADP + phosphate + 2 H(+) [RHEA:26426]

Pathway: CTP biosynthesis via de novo pathway (pyrimidine metabolism) in Strix nigrolineata.
